Molecular pathway for oxidative stress
Organism: Rattus norvegicus. WikiPathways WP5477.
This pathway was inferred from Homo sapiens pathway WP5477.gpml (WP5477_r135819) with a 90.0% conversion rate.
Classified as: signaling pathway; oxidative stress response pathway

Oxidative stress occurs when there is an imbalance of free radicals and antioxidants in the body, resulting in too many free radicals and not enough antioxidants. This excess of free radicals can damage the body's cells and tissues.

Interactions:
- (Aerobic cell metabolism, Inflammation, Environmental contaminants, Radiation protective agents) -> Reactive oxigen species
- Reactive oxigen species -> Redox sensetive kinases, transcription factors & receptors
- Reactive oxigen species -> Ikbkg
- Reactive oxigen species -| PTEN
- Reactive oxigen species -> Akt1 {P}
- Reactive oxigen species -> Atr
- Redox sensetive kinases, transcription factors & receptors => Map3k5
- Redox sensetive kinases, transcription factors & receptors -> Ikbkg
- Redox sensetive kinases, transcription factors & receptors -> Pik3ca
- Redox sensetive kinases, transcription factors & receptors -> Atr
- Map3k5 -> Ikbkg
- Map3k5 -> Map2k4
- Map3k5 -> Map2k3
- Map2k4 -> Mapk8
- Mapk8 -> Nfkb1
- Mapk8 -> Sirt1
- Mapk8 -> Foxo1
- Mapk8 -> Atf2
- Mapk8 -> Tp53
- Mapk8 -> Fos
- Sirt1 -> Anti-oxidants
- Anti-oxidants -| Reactive oxigen species
- Anti-oxidants is linked to Nrf1
- Foxo1 -> Anti-oxidants
- Atf2 -> (Cell-cycle progression, Apoptosis, Differentiation, Inflammation)
- Tp53 -> Tp53 {P} (catalysed by Chek1; inhibited by Mdm2)
- Tp53 {P} -> Cdkn1a
- Cdkn1a -| (Ccne1, Cdk2)
- (Ccne1, Cdk2) -> Cell-cycle progression
- Fos -> (Cell-cycle progression, Apoptosis, Differentiation, Inflammation)
- Map2k3 -> Mapk14
- Mapk14 -> Rps6ka5
- Rps6ka5 -> Atf2
- Rps6ka5 -> Creb1
- Creb1 -> (Cell-cycle progression, Apoptosis, Differentiation, Inflammation)
- Pik3ca -> Pip {P}
- Pip {P} -> Ipcef1
- Ipcef1 -> Pip {P} (catalysed by PTEN)
- Atr -> Chek1
- PTEN -> Akt1 {P}
- Akt1 {P} -| Tsc1
- Akt1 {P} -> Cell-cycle progression
- 2xKeap1:Cul3:Nfe2l2 complex -> Keap1:Cul3:Nfe2l2 {U} complex (inhibited by Reactive oxigen species, Cdkn1a)
- Nfe2l2 -> Nfkb1
- Nfe2l2 -> Anti-oxidants
- Nfe2l2 -> Mdm2
- Nfe2l2 {U} -> NRF2 degradation
- Nfkb1 -> Nfkb1
- Ikbkb -> IkB ubiquitination {P} (catalysed by Ikbkg)
- Nox1:Nfkb1 complex => Anrti-apoptotic gene activation
- Nox1:Nfkb1 complex -> Inflammation
- Anrti-apoptotic gene activation is linked to (Bcl2, AC098008.1, c-IAP)
- Inflammation is linked to (Icam1, Il1a, IL-8, Ptgs2, Il6, Tnf, Nos2)
- Rheb -> Rheb {GTP} (catalysed by Tsc1)
- Rheb {GTP} -> Mtor
- Mtor -> (Angiogenesis, Migration/invasion)
- Mtor -> Cell-cycle progression

Also drawn, without a connecting line: Keap1

Genes and proteins (48): Foxo1, Bcl2, Rps6ka5, Tsc1, Atf2, Fos, Pik3ca, Nqo1, Ccne1, Cat, Mapk8, Icam1, Nfkb1, Il1a, Ikbkb, Keap1, Tp53, Nox1, Sirt1, Gsx1, Cul3, Cdk2, Atr, Nfe2l2, AC098008.1, Map3k5, Pten, Akt1, Hmox1, Ipcef1, Ptgs2, Ikbkg, Pink1, Il6, Chek1, Cdkn1a, Rheb, Map2k4, Mdm2, Map2k3, Pip, Creb1, Nrf1, Mapk14, Tnf, Sod2, Mtor, Nos2

Metabolites: Reactive oxigen species

References:
- Shuya Kasai et al. (2020) Regulation of Nrf2 by Mitochondrial Reactive Oxygen Species in Physiology and Pathology MDPI. PMID 32079324
- Silvia Trombetti et al. (2021) Oxidative Stress and ROS-Mediated Signaling in Leukemia: Novel Promising Perspectives to Eradicate Chemoresistant Cells in Myeloid Leukemia ResearchGate. PMID 33671113
- Mira Hammad et al. (2023) Pathogenic and Non-Pathogenic Cells: A Possible General Mechanism of Resistance to Therapy MDPI. PMID 37507911
- Brittney Joy-Anne Foo et al. (2021) Interplay between Mitochondrial Metabolism and Cellular Redox State Dictates Cancer Cell Survival ResearchGate. PMID 34777681
- Yong Son et al. (2013) Reactive oxygen species in the activation of MAP kinases NIH. PMID 23849857
- Ryoichi HAYAKAWA et al. (2012) Therapeutic targets in the ASK1-dependent stress signaling pathways NCBI. PMID 23060232
- Anuradha Kirtonia et al. (2020) The multifaceted role of reactive oxygen species in tumorigenesis ResearchGate. PMID 32358622
- Danfeng Xue et al. (2020) Emerging role of NRF2 in ROS-mediated tumor chemoresistance Elsevier. PMID 32858502
- Michael J Morgan et al. (2011) Crosstalk of reactive oxygen species and NF-κB signaling Nature. PMID 21187859
- Lakhan Kma et al. (2021) The interplay of ROS and the PI3K/Akt pathway in autophagy regulation Wiley. PMID 33442914